L-alanine degradation via transaminase pathway in Cuculus canorus

Class: Amino-acid degradation. Proteins placed by automatic annotation (unreviewed entries).

Sub-pathway: pyruvate from L-alanine
Step 1 of 1: alanine transaminase (EC 2.6.1.2). Genes: N303_12625 (A0A091FKE8), N303_12907 (A0A091FZW6)
  L-alanine + 2-oxoglutarate = pyruvate + L-glutamate [RHEA:19453]
